One subsystem of Gut microbiome atlas model msp_1063c, a genome-scale metabolic model of Peptostreptococcus sp. MV1 (metagenomic species pangenome msp_1063c): 6 reactions.
The model file names no subsystems; reactions are grouped by the subsystem or pathway that their identifiers have in BiGG, VMH, KEGG or MetaCyc, so a group may be only a fragment of its pathway.

reaction | equation | compartment | EC | gene rule | PMID
Protein-N(pai)-phosphohistidine:sugar N(pai)-phosphotransferase | H+ + D-Mannose + Protein N-pros-phosphohistidine => D-mannose-6-phosphate + Protein histidine | cytosol | 2.7.1.69 | - | -
D-Mannose 6-phosphate 1,6-phosphomutase | D-mannose-6-phosphate <=> D-Mannose1-phosphate | cytosol | 5.4.2.8 | - | -
Protein-N(pai)-phosphohistidine:sugar N(pai)-phosphotransferase | H+ + D-Mannitol + Protein N-pros-phosphohistidine => D-mannitol-1-phosphate + Protein histidine | cytosol | 2.7.1.69 | - | -
Protein-N(pai)-phosphohistidine:sugar N(pai)-phosphotransferase | H+ + D-Fructose + Protein N-pros-phosphohistidine => D-fructose-1-phosphate + Protein histidine | cytosol | 2.7.1.69 | - | -
ATP:D-fructose-1-phosphate 6-phosphotransferase | ATP + D-fructose-1-phosphate => ADP + D-fructose-1,6-bisphosphate | cytosol | 2.7.1.56 | - | -
D-Fructose 1-phosphate D-glyceraldehyde-3-phosphate-lyase | D-fructose-1-phosphate => Glycerone-phosphate + D-Glyceraldehyde | cytosol | 4.1.2.13 | - | -

Subsystem: Fructose and mannose metabolism